Pathway: Riboflavin metabolism - Alicyclobacillus cycloheptanicus
KEGG pathway acyc00740
Organism: Alicyclobacillus cycloheptanicus (Prokaryotes > Bacteria > Bacilli > Alicyclobacillus)
Projected from a reference pathway through KEGG orthologs, so not all of it need apply to this organism.
Class: Metabolism > Metabolism of cofactors and vitamins

Riboflavin biosynthesis, plants and bacteria, GTP => riboflavin/FMN/FAD (module M00125, complete in this genome)
1. GTP => 2,5-Diamino-6-(5-phospho-D-ribosylamino)pyrimidin-4(3H)-one. GTP + 4 H2O <=> Formate + 2,5-Diamino-6-(5-phospho-D-ribosylamino)pyrimidin-4(3H)-one + 2 Orthophosphate (R00425, EC 3.5.4.25). Catalysed by 3,4-dihydroxy 2-butanone 4-phosphate synthase / GTP cyclohydrolase II: JI721_03460.
2. 2,5-Diamino-6-(5-phospho-D-ribosylamino)pyrimidin-4(3H)-one => 5-Amino-6-(5'-phosphoribosylamino)uracil. 2,5-Diamino-6-(5-phospho-D-ribosylamino)pyrimidin-4(3H)-one + H2O <=> 5-Amino-6-(5'-phosphoribosylamino)uracil + Ammonia (R03459, EC 3.5.4.26). Catalysed by diaminohydroxyphosphoribosylaminopyrimidine deaminase / 5-amino-6-(5-phosphoribosylamino)uracil reductase: ribD (JI721_03470).
3. 5-Amino-6-(5'-phosphoribosylamino)uracil => 5-Amino-6-(5'-phospho-D-ribitylamino)uracil. 5-Amino-6-(5'-phospho-D-ribitylamino)uracil + NADP+ <=> 5-Amino-6-(5'-phosphoribosylamino)uracil + NADPH + H+ (R03458, EC 1.1.1.193). Catalysed by diaminohydroxyphosphoribosylaminopyrimidine deaminase / 5-amino-6-(5-phosphoribosylamino)uracil reductase: ribD.
4. 5-Amino-6-(5'-phospho-D-ribitylamino)uracil => 5-Amino-6-(1-D-ribitylamino)uracil. Reaction R07280. No gene is listed for this step.
5. New starting compound: D-Ribulose 5-phosphate => L-3,4-Dihydroxybutan-2-one 4-phosphate. D-Ribulose 5-phosphate <=> L-3,4-Dihydroxybutan-2-one 4-phosphate + Formate (R07281, EC 4.1.99.12). Catalysed by 3,4-dihydroxy 2-butanone 4-phosphate synthase / GTP cyclohydrolase II: JI721_03460.
6. 5-Amino-6-(1-D-ribitylamino)uracil + L-3,4-Dihydroxybutan-2-one 4-phosphate => 6,7-Dimethyl-8-(D-ribityl)lumazine. 5-Amino-6-(1-D-ribitylamino)uracil + L-3,4-Dihydroxybutan-2-one 4-phosphate <=> 6,7-Dimethyl-8-(D-ribityl)lumazine + 2 H2O + Orthophosphate (R04457, EC 2.5.1.78). Catalysed by 6,7-dimethyl-8-ribityllumazine synthase: JI721_03455.
7. 6,7-Dimethyl-8-(D-ribityl)lumazine => Riboflavin. 2 6,7-Dimethyl-8-(D-ribityl)lumazine <=> Riboflavin + 5-Amino-6-(1-D-ribitylamino)uracil (R00066, EC 2.5.1.9). Catalysed by riboflavin synthase: JI721_03465.
8. Riboflavin => FMN. ATP + Riboflavin <=> ADP + FMN (R00549, EC 2.7.1.26). Catalysed by riboflavin kinase / FMN adenylyltransferase: JI721_00195.
9. FMN => FAD. ATP + FMN <=> Diphosphate + FAD (R00161, EC 2.7.7.2). Catalysed by riboflavin kinase / FMN adenylyltransferase: JI721_00195.

Further reactions
Reduced FMN => Dimethylbenzimidazole. Reduced FMN + Oxygen <=> Dimethylbenzimidazole + D-Erythrose 4-phosphate + H2O (R09083, EC 1.13.11.79). Catalysed by 5,6-dimethylbenzimidazole synthase: bluB (JI721_10795).
Dimethylallyl phosphate + Reduced FMN => Prenylated FMNH2. Dimethylallyl phosphate + Reduced FMN <=> Prenylated FMNH2 + Orthophosphate (R11225, EC 2.5.1.129). Catalysed by flavin prenyltransferase: JI721_10560.
FMN => Reduced FMN. Reduced FMN + NADP+ <=> FMN + NADPH + H+ (R05706, EC 1.5.1.38). Catalysed by FMN reductase: JI721_06970, ssuE (JI721_08910).
Dimethylallyl diphosphate => Dimethylallyl phosphate. Dimethylallyl diphosphate + H2O <=> Dimethylallyl phosphate + Orthophosphate (R12896, EC 3.6.1.-). Catalysed by ADP-ribose diphosphatase: JI721_15895.
Prenol => Dimethylallyl phosphate. Prenol + ATP <=> Dimethylallyl phosphate + ADP (R12897, EC 2.7.1.-). Catalysed by hydroxyethylthiazole kinase: thiM (JI721_11185).

Modules complete in this genome
Riboflavin biosynthesis, plants and bacteria, GTP => riboflavin/FMN/FAD (M00125)
